Pathway: Taurine and hypotaurine metabolism - Acidaminococcus timonensis
KEGG pathway atio00430
Organism: Acidaminococcus timonensis (Prokaryotes > Bacteria > other Bacillota > Acidaminococcus)
Genes are placed on KEGG's reference pathway by orthology. The organism may not use every step.
Only part of this genome's gene assignments is listed here.
Class: Metabolism > Metabolism of other amino acids

Reactions
  Acetyl-CoA <=> Acetyl phosphate. Acetyl-CoA + Orthophosphate <=> CoA + Acetyl phosphate (R00230, EC 2.3.1.8). Catalysed by phosphate acetyltransferase: pta (ACFWTX_09440).

Modules complete in this genome
  Phosphate acetyltransferase-acetate kinase pathway, acetyl-CoA => acetate (M00579)
